A KEGG organism pathway
Organism: Solanum tuberosum (potato) (Eukaryotes > Plants > Eudicots > Nightshade family)
Projected from a reference pathway through KEGG orthologs, so not all of it need apply to this organism.

[Reaction sequence 1 (genes listed for only part of it)]
Step 1: Glycine + NAD+ => ADP-5-ethyl-4-methylthiazole-2-carboxylate. NAD+ + Glycine + [Protein]-L-cysteine <=> ADP-5-ethyl-4-methylthiazole-2-carboxylate + Nicotinamide + [Protein]-dehydroalanine + 3 H2O (R10685, EC 2.4.2.60). Catalysed by cysteine-dependent adenosine diphosphate thiazole synthase: 102598996.
Step 2: ADP-5-ethyl-4-methylthiazole-2-carboxylate => 2-(2-Carboxy-4-methylthiazol-5-yl)ethyl phosphate. Reaction R10711. No gene is listed for this step.
Step 3: New starting compound: Aminoimidazole ribotide => 4-Amino-2-methyl-5-(phosphooxymethyl)pyrimidine. Aminoimidazole ribotide + S-Adenosyl-L-methionine <=> 4-Amino-2-methyl-5-(phosphooxymethyl)pyrimidine + 5'-Deoxyadenosine + L-Methionine + Formate + CO (R03472, EC 4.1.99.17). Catalysed by phosphomethylpyrimidine synthase: 102594417.
Step 4: 4-Amino-2-methyl-5-(phosphooxymethyl)pyrimidine => 4-Amino-5-hydroxymethyl-2-methylpyrimidine diphosphate. ATP + 4-Amino-2-methyl-5-(phosphooxymethyl)pyrimidine <=> ADP + 4-Amino-5-hydroxymethyl-2-methylpyrimidine diphosphate (R04509, EC 2.7.4.7). Catalysed by hydroxymethylpyrimidine kinase / phosphomethylpyrimidine kinase / thiamine-phosphate diphosphorylase: 102601050.
Step 5: 4-Amino-5-hydroxymethyl-2-methylpyrimidine diphosphate + 2-(2-Carboxy-4-methylthiazol-5-yl)ethyl phosphate => Thiamin monophosphate. 4-Amino-5-hydroxymethyl-2-methylpyrimidine diphosphate + 2-(2-Carboxy-4-methylthiazol-5-yl)ethyl phosphate <=> Thiamin monophosphate + Diphosphate + CO2 (R10712, EC 2.5.1.3). Catalysed by hydroxymethylpyrimidine kinase / phosphomethylpyrimidine kinase / thiamine-phosphate diphosphorylase: 102601050.
Step 6: Thiamin monophosphate => Thiamine. Thiamin monophosphate + H2O <=> Thiamine + Orthophosphate (R02135, EC 3.1.3.100). Catalysed by ribosome biogenesis GTPase / thiamine phosphate phosphatase: 102581593; thiamine phosphate phosphatase / amino-HMP aminohydrolase: 102605470, 102586310, 102590748.
Step 7: Thiamine => Thiamin diphosphate. ATP + Thiamine <=> AMP + Thiamin diphosphate (R00619, EC 2.7.6.2). Catalysed by thiamine pyrophosphokinase: 102596818.

[Reaction sequence 2]
Step 1: 5-(2-Hydroxyethyl)-4-methylthiazole => 4-Methyl-5-(2-phosphooxyethyl)thiazole. ATP + 5-(2-Hydroxyethyl)-4-methylthiazole <=> ADP + 4-Methyl-5-(2-phosphooxyethyl)thiazole (R04448, EC 2.7.1.50). Catalysed by hydroxyethylthiazole kinase: 102582427.
Step 2: New starting compound: 4-Amino-5-hydroxymethyl-2-methylpyrimidine => 4-Amino-2-methyl-5-(phosphooxymethyl)pyrimidine. ATP + 4-Amino-5-hydroxymethyl-2-methylpyrimidine <=> ADP + 4-Amino-2-methyl-5-(phosphooxymethyl)pyrimidine (R03471, EC 2.7.1.49). Catalysed by hydroxymethylpyrimidine kinase / phosphomethylpyrimidine kinase / thiamine-phosphate diphosphorylase: 102601050.
Step 3: 4-Amino-2-methyl-5-(phosphooxymethyl)pyrimidine => 4-Amino-5-hydroxymethyl-2-methylpyrimidine diphosphate. Reaction R04509 (102601050), as in step 4 of reaction sequence 1.
Step 4: 4-Amino-5-hydroxymethyl-2-methylpyrimidine diphosphate + 4-Methyl-5-(2-phosphooxyethyl)thiazole => Thiamin monophosphate. 4-Amino-5-hydroxymethyl-2-methylpyrimidine diphosphate + 4-Methyl-5-(2-phosphooxyethyl)thiazole <=> Diphosphate + Thiamin monophosphate (R03223, EC 2.5.1.3). Catalysed by hydroxymethylpyrimidine kinase / phosphomethylpyrimidine kinase / thiamine-phosphate diphosphorylase: 102601050.

[Further reactions]
  Thiamin diphosphate => Thiamin monophosphate. Thiamin diphosphate + H2O <=> Thiamin monophosphate + Orthophosphate (R00615, EC 3.6.1.15, 3.6.1.-). Catalysed by nucleoside-triphosphatase: 102603687; ribosome biogenesis GTPase / thiamine phosphate phosphatase: 102581593.
  Thiamin diphosphate => Thiamin triphosphate. Thiamin diphosphate + ADP <=> Thiamin triphosphate + AMP (R11319, EC 2.7.4.3). Catalysed by adenylate kinase: ADK (102577591), 102582917, 102587831, 102585944, 102604857, adk (102581819), 102592027, 102577898, 102601533.
  N-Formyl-4-amino-5-aminomethyl-2-methylpyrimidine => 4-Amino-5-aminomethyl-2-methylpyrimidine. N-Formyl-4-amino-5-aminomethyl-2-methylpyrimidine + H2O <=> 4-Amino-5-aminomethyl-2-methylpyrimidine + Formate (R11313, EC 3.5.1.-). Catalysed by formylaminopyrimidine deformylase / aminopyrimidine aminohydrolase: 102592180.
  4-Amino-5-aminomethyl-2-methylpyrimidine => 4-Amino-5-hydroxymethyl-2-methylpyrimidine. 4-Amino-5-aminomethyl-2-methylpyrimidine + H2O <=> 4-Amino-5-hydroxymethyl-2-methylpyrimidine + Ammonia (R09993, EC 3.5.99.-). Catalysed by formylaminopyrimidine deformylase / aminopyrimidine aminohydrolase: 102592180; thiamine phosphate phosphatase / amino-HMP aminohydrolase: 102605470, 102586310, 102590748.
  D-Glyceraldehyde 3-phosphate + Pyruvate => 1-Deoxy-D-xylulose 5-phosphate. Pyruvate + D-Glyceraldehyde 3-phosphate <=> 1-Deoxy-D-xylulose 5-phosphate + CO2 (R05636, EC 2.2.1.7). Catalysed by 1-deoxy-D-xylulose-5-phosphate synthase: 102598525, 102600007, DXS1 (102577792).
  [Enzyme]-cysteine + L-Cysteine => [Enzyme]-S-sulfanylcysteine. [Enzyme]-cysteine + L-Cysteine <=> [Enzyme]-S-sulfanylcysteine + L-Alanine (R07460, EC 2.8.1.7). Catalysed by cysteine desulfurase: 102582116.

This pathway is Thiamine metabolism - Solanum tuberosum (potato).
KEGG pathway sot00730
Class: Metabolism > Metabolism of cofactors and vitamins

[Modules complete in this genome]
  Thiamine biosynthesis, plants, AIR (+ NAD+) => TMP/thiamine/TPP (M00897)
  Thiamine salvage pathway, HMP/HET => TMP (M00899)
